Trehalose biosynthesis in Pseudomonas paraeruginosa

Class: Glycan biosynthesis. Proteins placed by automatic annotation (unreviewed entries).

Other members. Genes: treZ (CSB93_4375, A0A2R3IV42)
